# Lipid metabolism > lipid degradation > fatty acid degradation > glyoxylate cycle > acetate-malate shunt

Organism: Triticum aestivum
Source: MapMan bin assignment (PLAZA 5.0)

Lipid metabolism > lipid degradation > fatty acid degradation > glyoxylate cycle > acetate-malate shunt > peroxisomal acetyl-CoA synthetase (ACN/BZU) (5):
LOC123085654, LOC123085655, LOC123092374, LOC123097693, LOC123097694

Identifier: 5.7.3.6.6
Parent bin: Lipid metabolism > lipid degradation > fatty acid degradation > glyoxylate cycle
Child terms with annotated genes: Lipid metabolism > lipid degradation > fatty acid degradation > glyoxylate cycle > acetate-malate shunt > peroxisomal acetyl-CoA synthetase (ACN/BZU) (5)
